Organism: Oryza sativa Kitaake
Source: MapMan bin assignment (PLAZA 5.0)

Genes assigned to this bin (1):
- OsKitaake09g193700

MapMan bin: Cell cycle organisation > organelle division > plastid division > FtsZ ring placement > assembly factor (ARC3)
Identifier: 13.6.1.2.4
Parent bin: Cell cycle organisation > organelle division > plastid division > FtsZ ring placement
